Pathway: Caprolactam degradation - Micromonospora chalcea
KEGG pathway mchl00930
Organism: Micromonospora chalcea (Prokaryotes > Bacteria > Actinomycetota > Micromonospora)
Derived from the reference map by orthology, which does not show that the pathway is active here.
Class: Metabolism > Xenobiotics biodegradation and metabolism

Reactions
epsilon-Caprolactone => 6-Hydroxyhexanoic acid. epsilon-Caprolactone + H2O <=> 6-Hydroxyhexanoic acid (R03751, EC 3.1.1.17). Catalysed by gluconolactonase: PVK74_30995.
5-Carboxy-2-pentenoyl-CoA => (3S)-3-Hydroxyadipyl-CoA. 5-Carboxy-2-pentenoyl-CoA + H2O <=> (3S)-3-Hydroxyadipyl-CoA (R06942, EC 4.2.1.17). Catalysed by enoyl-CoA hydratase: PVK74_27470.
Cyclohexane => Cyclohexanol. Cyclohexane + Oxygen + NADH + H+ <=> Cyclohexanol + NAD+ + H2O (R06945, EC 1.14.15.3). Catalysed by alkane 1-monooxygenase: PVK74_10115.
